Organism: Actinotignum schaalii FB123-CNA-2. Proteins placed by automatic annotation (unreviewed entries).

Sub-pathway: XMP from IMP
Step 1 of 1: IMP dehydrogenase (EC 1.1.1.205). Genes: guaB (HMPREF9237_01444, S2WE62)
  IMP + NAD(+) + H2O = XMP + NADH + H(+) [RHEA:11708]

Pathway: XMP biosynthesis via de novo pathway (purine metabolism) in Actinotignum schaalii FB123-CNA-2.
